Protoporphyrin-IX biosynthesis in Halomonas binhaiensis

Class: Porphyrin-containing compound metabolism. Proteins placed by automatic annotation (unreviewed entries).

Sub-pathway: 5-aminolevulinate from L-glutamyl-tRNA(Glu)
Step 1 of 2: glutamyl-tRNA reductase (EC 1.2.1.70). Genes: hemA (E4T21_11775, A0A5C1NK20)
  (S)-4-amino-5-oxopentanoate + tRNA(Glu) + NADP(+) = L-glutamyl-tRNA(Glu) + NADPH + H(+) [RHEA:12344]
Step 2 of 2: glutamate-1-semialdehyde 2,1-aminomutase (EC 5.4.3.8). Genes: hemL (E4T21_20470, A0A5C1NK11)
  (S)-4-amino-5-oxopentanoate = 5-aminolevulinate [RHEA:14265]

Sub-pathway: coproporphyrinogen-III from 5-aminolevulinate
Step 1 of 4: porphobilinogen synthase (EC 4.2.1.24). Genes: hemB (E4T21_03095, A0A5C1NEK7), hemB (E4T21_19280, A0A5C1NKZ7)
  2 5-aminolevulinate = porphobilinogen + 2 H2O + H(+) [RHEA:24064]
Step 2 of 4: hydroxymethylbilane synthase (EC 2.5.1.61). Genes: hemC (E4T21_19540, A0A5C1NLW4)
  4 porphobilinogen + H2O = hydroxymethylbilane + 4 NH4(+) [RHEA:13185]
Step 3 of 4: uroporphyrinogen-III synthase (EC 4.2.1.75). Genes: E4T21_19535 (A0A5C1NJL0)
  hydroxymethylbilane = uroporphyrinogen III + H2O [RHEA:18965]
Step 4 of 4: uroporphyrinogen decarboxylase (EC 4.1.1.37). Genes: hemE (E4T21_00225, A0A5C1NBM7)
  uroporphyrinogen III + 4 H(+) = coproporphyrinogen III + 4 CO2 [RHEA:19865]

Sub-pathway: protoporphyrinogen-IX from coproporphyrinogen-III (AdoMet route)
Step 1 of 1: coproporphyrinogen dehydrogenase (EC 1.3.98.3). Genes: hemN (E4T21_20170, A0A5C1NLL7)
  coproporphyrinogen III + 2 S-adenosyl-L-methionine = protoporphyrinogen IX + 2 5'-deoxyadenosine + 2 L-methionine + 2 CO2 [RHEA:15425]

Sub-pathway: protoporphyrinogen-IX from coproporphyrinogen-III (O2 route)
Step 1 of 1: coproporphyrinogen oxidase (EC 1.3.3.3). Genes: hemF (E4T21_17890, A0A5C1NKA5)
  coproporphyrinogen III + O2 + 2 H(+) = protoporphyrinogen IX + 2 CO2 + 2 H2O [RHEA:18257]

Sub-pathway: protoporphyrin-IX from protoporphyrinogen-IX
Step 1 of 1. Genes: hemJ (E4T21_20480, A0A5C1NKB9)
  protoporphyrinogen IX + 3 A = protoporphyrin IX + 3 AH2 [RHEA:62000]
